Pathway: Lysine biosynthesis - Oceanidesulfovibrio marinus
KEGG pathway dms00300
Organism: Oceanidesulfovibrio marinus (Prokaryotes > Bacteria > Thermodesulfobacteriota > Oceanidesulfovibrio)
Projected from a reference pathway through KEGG orthologs, so not all of it need apply to this organism.
Class: Metabolism > Amino acid metabolism

Lysine biosynthesis, DAP aminotransferase pathway, aspartate => lysine (module M00527, complete in this genome)
Step 1: L-Aspartate => 4-Phospho-L-aspartate. ATP + L-Aspartate <=> ADP + 4-Phospho-L-aspartate (R00480, EC 2.7.2.4). Catalysed by aspartate kinase: E8L03_04340.
Step 2: 4-Phospho-L-aspartate => L-Aspartate 4-semialdehyde. L-Aspartate 4-semialdehyde + Orthophosphate + NADP+ <=> 4-Phospho-L-aspartate + NADPH + H+ (R02291, EC 1.2.1.11). Catalysed by aspartate-semialdehyde dehydrogenase: E8L03_08825.
Step 3: L-Aspartate 4-semialdehyde => (2S,4S)-4-Hydroxy-2,3,4,5-tetrahydrodipicolinate. L-Aspartate 4-semialdehyde + Pyruvate <=> (2S,4S)-4-Hydroxy-2,3,4,5-tetrahydrodipicolinate + H2O (R10147, EC 4.3.3.7). Catalysed by 4-hydroxy-tetrahydrodipicolinate synthase: E8L03_00905, E8L03_15750, E8L03_19765.
Step 4: (2S,4S)-4-Hydroxy-2,3,4,5-tetrahydrodipicolinate => 2,3,4,5-Tetrahydrodipicolinate. 2,3,4,5-Tetrahydrodipicolinate + NAD+ + H2O <=> (2S,4S)-4-Hydroxy-2,3,4,5-tetrahydrodipicolinate + NADH + H+ (R04198, EC 1.17.1.8). Catalysed by 4-hydroxy-tetrahydrodipicolinate reductase: E8L03_04715. Alternatively: 2,3,4,5-Tetrahydrodipicolinate + NADP+ + H2O <=> (2S,4S)-4-Hydroxy-2,3,4,5-tetrahydrodipicolinate + NADPH + H+ (R04199, EC 1.17.1.8). Catalysed by 4-hydroxy-tetrahydrodipicolinate reductase: E8L03_04715.
Step 5: 2,3,4,5-Tetrahydrodipicolinate <=> LL-2,6-Diaminoheptanedioate. LL-2,6-Diaminoheptanedioate + 2-Oxoglutarate <=> 2,3,4,5-Tetrahydrodipicolinate + L-Glutamate + H2O (R07613, EC 2.6.1.83). Catalysed by LL-diaminopimelate aminotransferase: E8L03_03825.
Step 6: LL-2,6-Diaminoheptanedioate <=> meso-2,6-Diaminoheptanedioate (R02735, EC 5.1.1.7). Catalysed by diaminopimelate epimerase: E8L03_03465.
Step 7: meso-2,6-Diaminoheptanedioate => L-Lysine. meso-2,6-Diaminoheptanedioate <=> L-Lysine + CO2 (R00451, EC 4.1.1.20). Catalysed by diaminopimelate decarboxylase: lysA (E8L03_03865).

Lysine biosynthesis, succinyl-DAP pathway, aspartate => lysine (module M00016, partly present)
Step 1: L-Aspartate => 4-Phospho-L-aspartate. Reaction R00480 (E8L03_04340), as in step 1 of module M00527.
Step 2: 4-Phospho-L-aspartate => L-Aspartate 4-semialdehyde. Reaction R02291 (E8L03_08825), as in step 2 of module M00527.
Step 3: L-Aspartate 4-semialdehyde => (2S,4S)-4-Hydroxy-2,3,4,5-tetrahydrodipicolinate. Reaction R10147 (E8L03_00905, E8L03_15750, E8L03_19765), as in step 3 of module M00527.
Step 4: (2S,4S)-4-Hydroxy-2,3,4,5-tetrahydrodipicolinate => 2,3,4,5-Tetrahydrodipicolinate. Reaction R04198 (E8L03_04715), as in step 4 of module M00527. Alternatively: Reaction R04199 (E8L03_04715), as in step 4 of module M00527.
Step 5: 2,3,4,5-Tetrahydrodipicolinate => N-Succinyl-2-L-amino-6-oxoheptanedioate. Reaction R04365. No gene is listed for this step.
Step 6: N-Succinyl-2-L-amino-6-oxoheptanedioate <=> N-Succinyl-LL-2,6-diaminoheptanedioate. N-Succinyl-LL-2,6-diaminoheptanedioate + 2-Oxoglutarate <=> N-Succinyl-2-L-amino-6-oxoheptanedioate + L-Glutamate (R04475, EC 2.6.1.17). Catalysed by acetylornithine/N-succinyldiaminopimelate aminotransferase: E8L03_06195.
Step 7: N-Succinyl-LL-2,6-diaminoheptanedioate => LL-2,6-Diaminoheptanedioate. N-Succinyl-LL-2,6-diaminoheptanedioate + H2O <=> Succinate + LL-2,6-Diaminoheptanedioate (R02734, EC 3.5.1.18). Catalysed by succinyl-diaminopimelate desuccinylase: E8L03_03515.
Step 8: LL-2,6-Diaminoheptanedioate <=> meso-2,6-Diaminoheptanedioate. Reaction R02735 (E8L03_03465), as in step 6 of module M00527.
Step 9: meso-2,6-Diaminoheptanedioate => L-Lysine. Reaction R00451 (lysA), as in step 7 of module M00527.

Further reactions
2-Oxoadipate <=> L-2-Aminoadipate. L-2-Aminoadipate + 2-Oxoglutarate <=> 2-Oxoadipate + L-Glutamate (R01939, EC 2.6.1.39). Catalysed by 2-aminoadipate transaminase: E8L03_04630.
meso-2,6-Diaminoheptanedioate => UDP-N-acetylmuramoyl-L-alanyl-gamma-D-glutamyl-meso-2,6-diaminopimelate. ATP + UDP-N-acetylmuramoyl-L-alanyl-D-glutamate + meso-2,6-Diaminoheptanedioate <=> ADP + Orthophosphate + UDP-N-acetylmuramoyl-L-alanyl-gamma-D-glutamyl-meso-2,6-diaminopimelate (R02788, EC 6.3.2.13). Catalysed by UDP-N-acetylmuramoyl-L-alanyl-D-glutamate--2,6-diaminopimelate ligase: E8L03_07940.
UDP-N-acetylmuramoyl-L-alanyl-gamma-D-glutamyl-meso-2,6-diaminopimelate => UDP-N-acetylmuramoyl-L-alanyl-D-glutamyl-6-carboxy-L-lysyl-D-alanyl-D-alanine. ATP + UDP-N-acetylmuramoyl-L-alanyl-gamma-D-glutamyl-meso-2,6-diaminopimelate + D-Alanyl-D-alanine <=> ADP + Orthophosphate + UDP-N-acetylmuramoyl-L-alanyl-D-glutamyl-6-carboxy-L-lysyl-D-alanyl-D-alanine (R04617, EC 6.3.2.10). Catalysed by UDP-N-acetylmuramoyl-tripeptide--D-alanyl-D-alanine ligase: E8L03_07935.
L-Homoserine <=> L-Aspartate 4-semialdehyde. L-Homoserine + NAD+ <=> L-Aspartate 4-semialdehyde + NADH + H+ (R01773, EC 1.1.1.3). Catalysed by homoserine dehydrogenase: E8L03_09420.
L-Homoserine <=> L-Aspartate 4-semialdehyde. L-Homoserine + NADP+ <=> L-Aspartate 4-semialdehyde + NADPH + H+ (R01775, EC 1.1.1.3). Catalysed by homoserine dehydrogenase: E8L03_09420.

Modules complete in this genome
Lysine biosynthesis, DAP aminotransferase pathway, aspartate => lysine (M00527)
